Organism: Helianthus annuus

Inferred computationally, by protein orthology, from the curated rice pathway; names of forms and residue numbers follow that pathway's proteins.

Steps (the source gives no order; links and order are inferred where one step's product is used by another):

Step 1. Physical interaction of GPA3 with VPS9A
Inputs: LOC110941048 [trans-Golgi network membrane] + Homologues of VPS9a [cytosol]
Outputs: GPA3-VPS9a complex [trans-Golgi network membrane]
Where:
  Homologues of VPS9a = any of LOC110913019, LOC110908954
  GPA3-VPS9a complex = complex of LOC110941048, Homologues of VPS9a
Next: step 2, step 3

Step 2. Conversion of Rab5a:GDP into Rab5a:GTP
Inputs: Rab5a:GDP [Golgi-associated vesicle] + GTP [cytosol]
Outputs: Rab5a:GTP [Golgi-associated vesicle] + GDP [cytosol]
Activators (+): GPA3-VPS9a complex [trans-Golgi network membrane]
Where:
  Rab5a:GDP = complex of Homologues of Rab5a, GDP
  Homologues of Rab5a = any of LOC110894585, LOC110909165
  Rab5a:GTP = complex of Homologues of Rab5a, GTP
Next: step 3

Step 3. Physical interaction of GPA3 with Rab5a via VPS9a
Inputs: GPA3-VPS9a complex [trans-Golgi network membrane] + Rab5a:GTP [Golgi-associated vesicle]
Outputs: GPA3-VPS9a-Rab5a:GTP [Golgi-associated vesicle]
Where:
  GPA3-VPS9a-Rab5a:GTP = complex of GPA3-VPS9a complex, Rab5a:GTP

Step 4. Synthesis of highly branched alpha-glucan
Inputs: a 1,4-alpha-D-glucan
Outputs: a 1,4-alpha-D-glucan
Takes place in: plastid stroma
Catalyst: BE, 1,4-alpha-glucan branching enzyme activity (EC 2.4.1.18)
Where:
  a 1,4-alpha-D-glucan = (1->4)-alpha-D-glucan
  BE = any of LOC110899111, LOC110865721
Next: step 5

Step 5. Synthesis of amylose
Inputs: ADP-alpha-D-glucose + a 1,4-alpha-D-glucan
Outputs: ADP + amylose
Takes place in: plastid stroma
Catalyst: LOC110937495, alpha-1,4-glucan glucosyltransferase (NDP-glucose donor) activity (EC 2.4.1.242)
Where:
  ADP-alpha-D-glucose = ADP alpha-D-glucoside
Next: step 6

Step 6. Conversion of amylose to amylopectin
Inputs: amylose
Outputs: amylopectin
Takes place in: plastid stroma

Members (sub-pathways included) (33): HanXRQr2_Chr04g0141841, LOC110865721, LOC110869231, LOC110873637, LOC110877859, LOC110879204, LOC110889742, LOC110894585, LOC110899111, LOC110904013, LOC110904663, LOC110908878, LOC110908954, LOC110909165, LOC110910249, LOC110910885, LOC110912119, LOC110913019, LOC110915197, LOC110918170, LOC110926316, LOC110926551, LOC110929336, LOC110929512, LOC110929705, LOC110929764, LOC110936846, LOC110937281, LOC110937495, LOC110941048, LOC110941458, LOC110942058, LOC110944532

These steps make up the pathway: Regulatory network of nutrient accumulation
Plant Reactome R-HAN-9626305

Parent pathway: Seed development
Sub-pathways:
- Starch biosynthesis